bile acid 7beta-dehydroxylation in Hypericibacter adhaerens
Subsystem of Hypericibacter-adhaerens (paromita98/RECONSTRUCTION-OF-GENOME-SCALE-METABOLIC-MODEL), a genome-scale metabolic model of Hypericibacter adhaerens. It holds 20 reactions and 3 genes.

1. Cholate:CoA ligase (AMP-forming), EC 6.2.1.7, 6.2.1.29
   ATP + CoA + Cholate -> PPi + AMP + Choloyl-CoA  (cytosol)
   KEGG R02794; MetaNetX MNXR107728

2. BAIAEUBSP-RXN, EC 1.1.1.395
   NAD + Choloyl-CoA <-> 2 H+ + NADH + 3-dehydrocholoyl-CoA  (cytosol)

3. Chenodeoxycholate:CoA ligase (AMP-forming), EC 6.2.1.7, 6.2.1.29
   ATP + CoA + Chenodiol -> PPi + AMP + Chenodeoxycholoyl-CoA  (cytosol)
   KEGG R08743; MetaNetX MNXR105363

4. 3-hydroxy bile acid-CoA-ester 3-dehydrogenase, EC 1.1.1.395
   NAD + Chenodeoxycholoyl-CoA <-> 2 H+ + NADH + 3-dehydrochenodeoxycholoyl-CoA  (cytosol)

5. 3alpha-Hydroxy-5beta-cholanate:NAD+ oxidoreductase, EC 1.1.1.52
   NAD + Lithocholate <-> H+ + NADH + 3-Oxo-5beta-cholanate  (cytosol)
   KEGG R04139; MetaNetX MNXR108682

6. 3alpha,7alpha-Dihydroxy-5beta-cholestanate:CoA ligase (AMP-forming), EC 6.2.1.7, 6.2.1.29
   ATP + CoA + 3alpha,7alpha-Dihydroxy-5beta-cholestanate -> PPi + AMP + 3alpha,7alpha-Dihydroxy-5beta-cholestanoyl-CoA  (cytosol)
   KEGG R04507; MetaNetX MNXR108935

7. 3alpha,7alpha,12alpha-Trihydroxy-5beta-cholestanate:CoA ligase (AMP-forming), EC 6.2.1.7, 6.2.1.29
   ATP + CoA + 3alpha,7alpha,12alpha-Trihydroxy-5beta-cholestanate -> PPi + AMP + 3alpha,7alpha,12alpha-Trihydroxy-5beta-cholestanoyl-CoA  (cytosol)
   KEGG R04580; MetaNetX MNXR108978

8. deoxycholoyl-CoA hydrolase, EC 2.8.3.25, 3.1.2.26
   H2O + Deoxycholoyl-CoA -> 2 H+ + CoA + Deoxycholate  (cytosol)

9. 3alpha-hydroxycholanate dehydrogenase (NAD+) utilizing DCA, EC 1.1.1.52
   NAD + Deoxycholate <-> H+ + NADH + (5beta,12alpha)-12-hydroxy-3-oxocholan-24-oate  (cytosol)

10. 3alpha,7alpha-dihydroxy-5beta-cholestanate:CoA ligase (AMP-forming), EC 6.2.1.7, 6.2.1.29
   3 H+ + ATP + CoA + 3alpha,7alpha-Dihydroxy-5beta-cholestanate -> PPi + AMP + (25R)-3alpha,7alpha-Dihydroxy-5beta-cholestanoyl-CoA  (cytosol)
   KEGG R08738; MetaNetX MNXR112242

11. 3alpha,7alpha,12alpha-trihydroxy-5beta-cholestanoate:CoA ligase(AMP-forming), EC 6.2.1.7, 6.2.1.29
   ATP + CoA + 3alpha,7alpha,12alpha-Trihydroxy-5beta-cholestanate -> PPi + AMP + (25R)-3alpha,7alpha,12alpha-Trihydroxy-5beta-cholestan-26-oyl-CoA  (cytosol)
   KEGG R08733; MetaNetX MNXR112239

12. 3alpha,7alpha,12alpha-Trihydroxy-5beta-cholestanate:CoA ligase (AMP-forming), EC 6.2.1.7, 6.2.1.29
   3 H+ + ATP + CoA + 3alpha,7alpha,12alpha-Trihydroxy-5beta-cholestanate -> PPi + AMP + (25S)-3alpha,7alpha,12alpha-Trihydroxy-5beta-cholestan-26-oyl-CoA  (cytosol)

13. 3,7,12-trioxo-5beta-cholanate dehydrogenase, EC 1.1.1.52
   NAD + Cholate <-> H+ + NADH + (5beta,7alpha,12alpha)-7,12-dihydroxy-3-oxocholan-24-oate  (cytosol)

14. 3-alpha hydroxysteroid dehydrogenase, NAD+ dependent, EC 1.1.1.52
   NAD [cytosol] + Cholate [extracellular space] <-> H+ [cytosol] + NADH [cytosol] + (5beta,7alpha,12alpha)-7,12-dihydroxy-3-oxocholan-24-oate [extracellular space]

15. bile acid CoA-transferase, EC 2.8.3.25, 3.1.2.26
   H+ + Cholate + 12alpha-hydroxy-3-oxochol-4,6-dien-24-oyl-CoA -> Choloyl-CoA + 12alpha-Hydroxy-3-oxochola-4,6-dienoate  (cytosol)

16. 3-dehydro-bile acid Δ4,6-reductase, EC 1.3.1.116
   H+ + NADH + 12alpha-Hydroxy-3-oxochola-4,6-dienoate -> NAD + 12-alpha-hydroxy-3 oxochol-4-enoate  (cytosol)
   Genes: NZ_CP042582_1_3999316_4000806 or NZ_CP042582_1_4030412_4028457 or NZ_CP042582_1_5189845_5191857

17. rxn43871_c0, EC 1.3.1.114
   H+ + NADH + 12-alpha-hydroxy-3 oxochol-4-enoate -> NAD + (5beta,12alpha)-12-hydroxy-3-oxocholan-24-oate  (cytosol)

18. bile acid CoA-transferase, EC 2.8.3.25, 3.1.2.26
   H+ + Chenodiol + 3-oxo-delta4,6-7-deoxy-chenodeoxycholoyl-CoA -> Chenodeoxycholoyl-CoA + 3-oxochol-4,6-dienoate-c0  (cytosol)

19. 3-dehydro-bile acid Δ4,6-reductase, EC 1.3.1.116
   H+ + NADH + 3-oxochol-4,6-dienoate-c0 -> NAD + 3-oxochol-4-en-24-oate-c0  (cytosol)
   Genes: NZ_CP042582_1_3999316_4000806 or NZ_CP042582_1_4030412_4028457 or NZ_CP042582_1_5189845_5191857

20. 3-dehydro-bile acid Δ4,6-reductase, EC 1.3.1.114
   H+ + NADH + 3-oxochol-4-en-24-oate-c0 -> NAD + 3-Oxo-5beta-cholanate  (cytosol)